Lipoprotein biosynthesis (diacylglyceryl transfer) in Bacillus safensis

Class: Protein modification. Proteins placed by automatic annotation (unreviewed entries).

Member: phosphatidylglycerol--prolipoprotein diacylglyceryl transferase (EC 2.5.1.145). Genes: lgt (FX981_02139, A0A498TZW1)
  L-cysteinyl-[prolipoprotein] + a 1,2-diacyl-sn-glycero-3-phospho-(1'-sn-glycerol) = an S-1,2-diacyl-sn-glyceryl-L-cysteinyl-[prolipoprotein] + sn-glycerol 1-phosphate + H(+) [RHEA:56712]
